Regulon: LOC106336836 targets
Species: Brassica oleracea
Database: PlantRegMap
Product: ethylene-responsive transcription factor RAP2-7
Method: promoter motif matches that lie in conserved elements or pass the FunTFBS conservation filter

Targets with a functional binding site (FunTFBS) (8):
LOC106328028 LOC106304789 LOC106308494 LOC106336511 LOC106344618 LOC106299532 LOC106313341 LOC106342028

Targets with a motif in a conserved element (115):
LOC106326668, LOC106306368, LOC106311646, LOC106295399, LOC106325836, LOC106293012, LOC106315416, orf115b, LOC106303201, LOC106312207, LOC106293730, LOC106334045, TRNAT-AGU, LOC106328738, LOC106324457, LOC106342003, LOC106307437, LOC106309837, LOC106331667, LOC106320982, LOC106306553, LOC106329925, LOC106333547, LOC106336406, orf115d,
LOC106342710, LOC106302269, LOC106298360, LOC106292684, LOC106322498, LOC106328523, LOC106336356, LOC106299844, LOC106310772, LOC106325092, LOC106308700, LOC106298067, LOC106327191, LOC106318057, LOC106319574, LOC106330229, LOC106332161, TRNAV-CAC, LOC106341358, LOC106313349, LOC106311976, LOC106313222, LOC106328627, LOC106341698, LOC106326417,
LOC106304126, LOC106340843, LOC106311668, LOC106292648, LOC106309453, LOC106310098, LOC106337296, LOC106335624, LOC106295162, LOC106332229, LOC106316983, LOC106327932, LOC106325185, LOC106315825, LOC106339361, LOC106327291, TRNAL-CAA, LOC106303650, LOC106319310, orf108b, LOC106294120, LOC106317202, LOC106313643, LOC106334966, LOC106309236,
LOC106316389, LOC106305973, LOC106303370, LOC106296807, LOC106296966, LOC106324511, LOC106299572, LOC106294036, LOC106301986, LOC106310507, LOC106306250, LOC106336353, LOC106331471, LOC106312291, TRNAM-CAU, TRNAG-CCC, LOC106305417, LOC106331334, LOC106294619, LOC106325976, LOC106305832, LOC106323302, LOC106319830, LOC106310820, LOC106325966,
LOC106340990, LOC106310560, LOC106332612, LOC106323087, LOC106329338, LOC106294521, LOC106308232, LOC106333555, LOC106334491, LOC106293367, LOC106339587, LOC106302425, LOC106332000, LOC106325613, LOC106311188
